Glycerophospholipid metabolism in Streptomyces varsoviensis NRRL ISP 5346
Subsystem of EMBL GEMs Streptomyces varsoviensis NRRL ISP 5346, a genome-scale metabolic model of Streptomyces varsoviensis NRRL ISP 5346. It holds 86 reactions and 24 genes.
The model file names no subsystems; reactions are grouped by the subsystem or pathway that their identifiers have in BiGG, VMH, KEGG or MetaCyc, so a group may be only a fragment of its pathway.

1. 2-acyl-glycerophospho-ethanolamine acyltransferase (n-C12:0)
   2-Acyl-sn-glycero-3-phosphoethanolamine (n-C12:0) + ATP + Dodecanoate (n-C12:0) -> AMP + Phosphatidylethanolamine (didodecanoyl, n-C12:0) + Diphosphate  (cytosol)
   Genes: WP_048831477.1 or WP_078643558.1

2. 2-acyl-glycerophospho-ethanolamine acyltransferase (n-C14:0)
   2-Acyl-sn-glycero-3-phosphoethanolamine (n-C14:0) + ATP + Tetradecanoate (n-C14:0) -> AMP + Phosphatidylethanolamine (ditetradecanoyl, n-C14:0) + Diphosphate  (cytosol)
   Genes: WP_048831477.1 or WP_078643558.1

3. 2-acyl-glycerophospho-ethanolamine acyltransferase (n-C18:1)
   2-Acyl-sn-glycero-3-phosphoethanolamine (n-C18:1) + ATP + Octadecenoate (n-C18:1) -> AMP + Phosphatidylethanolamine (dioctadec-11-enoyl, n-C18:1) + Diphosphate  (cytosol)
   Genes: WP_048831477.1 or WP_078643558.1

4. 2-acyl-glycerophospho-glycerol acyltransferase (n-C12:0)
   2-Acyl-sn-glycero-3-phosphoglycerol (n-C12:0) + ATP + Dodecanoate (n-C12:0) -> AMP + Phosphatidylglycerol (didodecanoyl, n-C12:0) + Diphosphate  (cytosol)
   Genes: WP_048831477.1 or WP_078643558.1

5. 2-acyl-glycerophospho-glycerol acyltransferase (n-C14:0)
   2-Acyl-sn-glycero-3-phosphoglycerol (n-C14:0) + ATP + Tetradecanoate (n-C14:0) -> AMP + Phosphatidylglycerol (ditetradecanoyl, n-C14:0) + Diphosphate  (cytosol)
   Genes: WP_048831477.1 or WP_078643558.1

6. 2-acyl-glycerophospho-glycerol acyltransferase (n-C18:1)
   2-Acyl-sn-glycero-3-phosphoglycerol (n-C18:1) + ATP + Octadecenoate (n-C18:1) -> AMP + Phosphatidylglycerol (dioctadec-11-enoyl, n-C18:1) + Diphosphate  (cytosol)
   Genes: WP_048831477.1 or WP_078643558.1

7. Acyl-(acyl carrier protein):phosphate acyltransferase (C18:0)
   H+ + Octadecanoyl-ACP (n-C18:0ACP) + Phosphate -> Acyl carrier protein + Octadecanoyl-phosphate (n-C18:0)  (cytosol)

8. Acylphosphatase (C18:0)
   H2O + Octadecanoyl-phosphate (n-C18:0) -> 2 H+ + Octadecanoate (n-C18:0) + Phosphate  (cytosol)
   Genes: WP_030881823.1 or WP_030884894.1

9. 2-acyl-glycerophospho-ethanolamine acyltransferase (n-C18:0), EC 2.3.1.40
   2-Acyl-sn-glycero-3-phosphoethanolamine (n-C18:0) + ATP + Octadecanoate (n-C18:0) -> AMP + Phosphatidylethanolamine (dioctadecanoyl, n-C18:0) + Diphosphate  (cytosol)
   Genes: WP_048831477.1 or WP_078643558.1

10. 2-acyl-glycerophospho-glycerol acyltransferase (n-C18:0)
   2-Acyl-sn-glycero-3-phosphoglycerol (n-C18:0) + ATP + Octadecanoate (n-C18:0) -> AMP + Phosphatidylglycerol (dioctadecanoyl, n-C18:0) + Diphosphate  (cytosol)
   Genes: WP_048831477.1 or WP_078643558.1

11. Diacylglycerol kinase (n-C12:0)
   1,2-Diacyl-sn-glycerol (didodecanoyl, n-C12:0) + ATP -> ADP + H+ + 1,2-didodecanoyl-sn-glycerol 3-phosphate  (cytosol)
   Genes: WP_030878656.1

12. CDP-diacylglycerol synthetase (n-C12:0), EC 2.7.7.41
   CTP + H+ + 1,2-didodecanoyl-sn-glycerol 3-phosphate -> CDP-1,2-didodecanoylglycerol + Diphosphate  (cytosol)

13. Phosphatidylglycerol synthase (n-C12:0), EC 2.7.8.5
   CDP-1,2-didodecanoylglycerol + Glycerol 3-phosphate -> CMP + H+ + Phosphatidylglycerophosphate (didodecanoyl, n-C12:0)  (cytosol)

14. Diacylglycerol kinase (n-C14:0)
   1,2-Diacyl-sn-glycerol (ditetradecanoyl, n-C14:0) + ATP -> ADP + H+ + 1,2-ditetradecanoyl-sn-glycerol 3-phosphate  (cytosol)
   Genes: WP_030878656.1

15. CDP-diacylglycerol synthetase (n-C14:0), EC 2.7.7.41
   CTP + H+ + 1,2-ditetradecanoyl-sn-glycerol 3-phosphate -> CDP-1,2-ditetradecanoylglycerol + Diphosphate  (cytosol)

16. Phosphatidylglycerol synthase (n-C14:0)
   CDP-1,2-ditetradecanoylglycerol + Glycerol 3-phosphate -> CMP + H+ + Phosphatidylglycerophosphate (ditetradecanoyl, n-C14:0)  (cytosol)

17. Diacylglycerol kinase (n-C18:1)
   1,2-Diacyl-sn-glycerol (dioctadec-11-enoyl, n-C18:1) + ATP -> ADP + H+ + 1,2-dioctadec-11-enoyl-sn-glycerol 3-phosphate  (cytosol)
   Genes: WP_030878656.1

18. CDP-diacylglycerol synthetase (n-C18:1), EC 2.7.7.41
   CTP + H+ + 1,2-dioctadec-11-enoyl-sn-glycerol 3-phosphate -> CDP-1,2-dioctadec-11-enoylglycerol + Diphosphate  (cytosol)

19. Phosphatidylglycerol synthase (n-C18:1), EC 2.7.8.5
   CDP-1,2-dioctadec-11-enoylglycerol + Glycerol 3-phosphate -> CMP + H+ + Phosphatidylglycerophosphate (dioctadec-11-enoyl, n-C18:1)  (cytosol)

20. Glycerophosphodiester phosphodiesterase (Glycerophosphoglycerol), EC 3.1.4.46
   Glycerophosphoglycerol + H2O -> Glycerol + Glycerol 3-phosphate + H+  (cytosol)
   Genes: WP_030882898.1 or WP_048832849.1

21. Glycerol-3-phosphate acyltransferase (C12:0), EC 2.3.1.15
   Dodecanoyl-ACP (n-C12:0ACP) + Glycerol 3-phosphate -> 1-dodecanoyl-sn-glycerol 3-phosphate + Acyl carrier protein  (cytosol)

22. 1-tetradecanoyl-sn-glycerol 3-phosphate O-acyltransferase (n-C12:0), EC 2.3.1.51
   1-dodecanoyl-sn-glycerol 3-phosphate + Dodecanoyl-ACP (n-C12:0ACP) -> Acyl carrier protein + 1,2-didodecanoyl-sn-glycerol 3-phosphate  (cytosol)
   Genes: WP_037964013.1

23. Glycerol-3-phosphate acyltransferase (C14:0), EC 2.3.1.15
   Glycerol 3-phosphate + Myristoyl-ACP (n-C14:0ACP) -> 1-tetradecanoyl-sn-glycerol 3-phosphate + Acyl carrier protein  (cytosol)

24. 1-tetradecanoyl-sn-glycerol 3-phosphate O-acyltransferase (n-C14:0), EC 2.3.1.51
   1-tetradecanoyl-sn-glycerol 3-phosphate + Myristoyl-ACP (n-C14:0ACP) -> Acyl carrier protein + 1,2-ditetradecanoyl-sn-glycerol 3-phosphate  (cytosol)
   Genes: WP_037964013.1

25. Glycerol-3-phosphate acyltransferase (C14:1), EC 2.3.1.15
   Glycerol 3-phosphate + Cis-tetradec-7-enoyl-[acyl-carrier protein] (n-C14:1) -> 1-tetradec-7-enoyl-sn-glycerol 3-phosphate + Acyl carrier protein  (cytosol)

26. 1-tetradec-7-enoyl-sn-glycerol 3-phosphate O-acyltransferase (n-C14:1), EC 2.3.1.51
   1-tetradec-7-enoyl-sn-glycerol 3-phosphate + Cis-tetradec-7-enoyl-[acyl-carrier protein] (n-C14:1) -> Acyl carrier protein + 1,2-ditetradec-7-enoyl-sn-glycerol 3-phosphate  (cytosol)
   Genes: WP_037964013.1

27. Phosphatidate phosphatase (n-C14:1)
   H2O + 1,2-ditetradec-7-enoyl-sn-glycerol 3-phosphate -> 1,2-Diacyl-sn-glycerol (ditetradec-7-enoyl, n-C14:1) + Phosphate  (cytosol)

28. Diacylglycerol kinase (n-C14:1)
   1,2-Diacyl-sn-glycerol (ditetradec-7-enoyl, n-C14:1) + ATP -> ADP + H+ + 1,2-ditetradec-7-enoyl-sn-glycerol 3-phosphate  (cytosol)
   Genes: WP_030878656.1

29. Glycerol-3-phosphate acyltransferase (C16:0), EC 2.3.1.15
   Glycerol 3-phosphate + Palmitoyl-ACP (n-C16:0ACP) -> 1-hexadecanoyl-sn-glycerol 3-phosphate + Acyl carrier protein  (cytosol)

30. 1-hexadecanoyl-sn-glycerol 3-phosphate O-acyltransferase (n-C16:0), EC 2.3.1.51
   1-hexadecanoyl-sn-glycerol 3-phosphate + Palmitoyl-ACP (n-C16:0ACP) -> Acyl carrier protein + 1,2-dihexadecanoyl-sn-glycerol 3-phosphate  (cytosol)
   Genes: WP_030874226.1 or WP_037964013.1 or WP_048832380.1

31. CDP-diacylglycerol synthetase (n-C16:0), EC 2.7.7.41
   CTP + H+ + 1,2-dihexadecanoyl-sn-glycerol 3-phosphate -> CDP-1,2-dihexadecanoylglycerol + Diphosphate  (cytosol)
   Genes: WP_030885025.1

32. CDPPT160
   CDP-1,2-dihexadecanoylglycerol + Myo-Inositol -> CMP + H+ + Phosphatidyl 1D myo inositol  (cytosol)
   Genes: WP_030879617.1

33. Phosphatidylglycerol synthase (n-C16:0), EC 2.7.8.5
   CDP-1,2-dihexadecanoylglycerol + Glycerol 3-phosphate -> CMP + H+ + Phosphatidylglycerophosphate (dihexadecanoyl, n-C16:0)  (cytosol)
   Genes: WP_030874899.1 or WP_037967345.1

34. Phosphatidylserine syntase (n-C16:0), EC 2.7.8.8
   CDP-1,2-dihexadecanoylglycerol + L-Serine -> CMP + H+ + Phosphatidylserine (dihexadecanoyl, n-C16:0)  (cytosol)

35. Phosphatidylserine decarboxylase (n-C16:0), EC 4.1.1.65
   H+ + Phosphatidylserine (dihexadecanoyl, n-C16:0) -> CO2 + Phosphatidylethanolamine (dihexadecanoyl, n-C16:0)  (cytosol)
   Genes: WP_078643527.1

36. Phosphatidate phosphatase (n-C16:0), EC 3.1.3.4
   H2O + 1,2-dihexadecanoyl-sn-glycerol 3-phosphate -> 1,2-Diacyl-sn-glycerol (dihexadecanoyl, n-C16:0) + Phosphate  (cytosol)
   Genes: WP_030883301.1

37. Diacylglycerol kinase (n-C16:0), EC 2.7.1.107
   1,2-Diacyl-sn-glycerol (dihexadecanoyl, n-C16:0) + ATP -> ADP + H+ + 1,2-dihexadecanoyl-sn-glycerol 3-phosphate  (cytosol)
   Genes: WP_030878656.1 or WP_030884530.1

38. Glycerol-3-phosphate acyltransferase (C16:1), EC 2.3.1.15
   Glycerol 3-phosphate + Cis-hexadec-9-enoyl-[acyl-carrier protein] (n-C16:1) -> 1-hexadec-9-enoyl-sn-glycerol 3-phosphate + Acyl carrier protein  (cytosol)

39. 1-hexadec-7-enoyl-sn-glycerol 3-phosphate O-acyltransferase (n-C16:1), EC 2.3.1.51
   1-hexadec-9-enoyl-sn-glycerol 3-phosphate + Cis-hexadec-9-enoyl-[acyl-carrier protein] (n-C16:1) -> Acyl carrier protein + 1,2-dihexadec-9-enoyl-sn-glycerol 3-phosphate  (cytosol)
   Genes: WP_037964013.1 or WP_048832380.1

40. Phosphatidate phosphatase (n-C16:1)
   H2O + 1,2-dihexadec-9-enoyl-sn-glycerol 3-phosphate -> 1,2-Diacyl-sn-glycerol (dihexadec-9-enoyl, n-C16:1) + Phosphate  (cytosol)

41. Diacylglycerol kinase (n-C16:1)
   1,2-Diacyl-sn-glycerol (dihexadec-9-enoyl, n-C16:1) + ATP -> ADP + H+ + 1,2-dihexadec-9-enoyl-sn-glycerol 3-phosphate  (cytosol)
   Genes: WP_030878656.1

42. Glycerol-3-phosphate acyltransferase (C18:1), EC 2.3.1.15
   Glycerol 3-phosphate + Cis-octadec-11-enoyl-[acyl-carrier protein] (n-C18:1) -> 1-octadec-11-enoyl-sn-glycerol 3-phosphate + Acyl carrier protein  (cytosol)

43. 1-octadec-7-enoyl-sn-glycerol 3-phosphate O-acyltransferase (n-C18:1), EC 2.3.1.51
   1-octadec-11-enoyl-sn-glycerol 3-phosphate + Cis-octadec-11-enoyl-[acyl-carrier protein] (n-C18:1) -> Acyl carrier protein + 1,2-dioctadec-11-enoyl-sn-glycerol 3-phosphate  (cytosol)
   Genes: WP_037964013.1 or WP_048832380.1

44. Glycerol-3-phosphate dehydrogenase (NAD), EC 1.1.1.94
   Glycerol 3-phosphate + NAD+ <-> Dihydroxyacetone phosphate + H+ + NADH  (cytosol)
   Genes: WP_030884846.1 or WP_030887548.1 or WP_037966626.1

45. Lysophospholipase L2 (2-acylglycerophosphotidate, n-C14:1), EC 3.1.1.5
   2-tetradec-7-enoyl-sn-glycerol 3-phosphate + H2O -> Glycerol 3-phosphate + 2 H+ + Tetradecenoate (n-C14:1)  (cytosol)

46. 2-acyl-glycerophospho-ethanolamine acyltransferase (n-C14:1)
   2-Acyl-sn-glycero-3-phosphoethanolamine (n-C14:1) + ATP + Tetradecenoate (n-C14:1) -> AMP + Phosphatidylethanolamine (ditetradec-7-enoyl, n-C14:1) + Diphosphate  (cytosol)
   Genes: WP_048831477.1 or WP_078643558.1

47. 2-acyl-glycerophospho-glycerol acyltransferase (n-C14:1)
   2-Acyl-sn-glycero-3-phosphoglycerol (n-C14:1) + ATP + Tetradecenoate (n-C14:1) -> AMP + Phosphatidylglycerol (ditetradec-7-enoyl, n-C14:1) + Diphosphate  (cytosol)
   Genes: WP_048831477.1 or WP_078643558.1

48. Lysophospholipase L2 (2-acylglycerophosphotidate, n-C16:1)
   2-hexadec-9-enoyl-sn-glycerol 3-phosphate + H2O -> Glycerol 3-phosphate + 2 H+ + Hexadecenoate (n-C16:1)  (cytosol)

49. 2-acyl-glycerophospho-ethanolamine acyltransferase (n-C16:1)
   2-Acyl-sn-glycero-3-phosphoethanolamine (n-C16:1) + ATP + Hexadecenoate (n-C16:1) -> AMP + Phosphatidylethanolamine (dihexadec-9enoyl, n-C16:1) + Diphosphate  (cytosol)
   Genes: WP_048831477.1 or WP_078643558.1

50. 2-acyl-glycerophospho-glycerol acyltransferase (n-C16:1)
   2-Acyl-sn-glycero-3-phosphoglycerol (n-C16:1) + ATP + Hexadecenoate (n-C16:1) -> AMP + Phosphatidylglycerol (dihexadec-9-enoyl, n-C16:1) + Diphosphate  (cytosol)
   Genes: WP_048831477.1 or WP_078643558.1

51. Lysophospholipase L2 (2-acylglycerophosphoethanolamine, n-C16:0), EC 3.1.1.5
   2-Acyl-sn-glycero-3-phosphoethanolamine (n-C16:0) + H2O -> Sn-Glycero-3-phosphoethanolamine + H+ + Hexadecanoate (n-C16:0)  (cytosol)
   Genes: WP_048832244.1

52. Glycerophosphodiester phosphodiesterase (Glycerophosphoethanolamine), EC 3.1.4.46
   Sn-Glycero-3-phosphoethanolamine + H2O -> Ethanolamine + Glycerol 3-phosphate + H+  (cytosol)
   Genes: WP_030879517.1 or WP_030882471.1 or WP_030882898.1 or WP_030885057.1 or WP_048832849.1

53. 2-acyl-glycerophospho-ethanolamine acyltransferase (n-C16:0), EC 2.3.1.40
   2-Acyl-sn-glycero-3-phosphoethanolamine (n-C16:0) + ATP + Hexadecanoate (n-C16:0) -> AMP + Phosphatidylethanolamine (dihexadecanoyl, n-C16:0) + Diphosphate  (cytosol)
   Genes: WP_048831477.1 or WP_078643558.1

54. 2-acyl-glycerophospho-glycerol acyltransferase (n-C16:0)
   2-Acyl-sn-glycero-3-phosphoglycerol (n-C16:0) + ATP + Hexadecanoate (n-C16:0) -> AMP + Phosphatidylglycerol (dihexadecanoyl, n-C16:0) + Diphosphate  (cytosol)
   Genes: WP_048831477.1 or WP_078643558.1

55. Phosphatidate phosphatase (periplasmic, n-C12:0)
   H2O + 1,2-didodecanoyl-sn-glycerol 3-phosphate -> 1,2-Diacyl-sn-glycerol (didodecanoyl, n-C12:0) + Phosphate  (periplasm)

56. Phosphatidate phosphatase (periplasmic, n-C14:0)
   H2O + 1,2-ditetradecanoyl-sn-glycerol 3-phosphate -> 1,2-Diacyl-sn-glycerol (ditetradecanoyl, n-C14:0) + Phosphate  (periplasm)

57. Phosphatidate phosphatase (periplasmic, n-C18:1)
   H2O + 1,2-dioctadec-11-enoyl-sn-glycerol 3-phosphate -> 1,2-Diacyl-sn-glycerol (dioctadec-11-enoyl, n-C18:1) + Phosphate  (periplasm)

58. Phosphatidylglycerol phosphate phosphatase (periplasm, n-C14:0), EC 3.1.3.27
   H2O + Phosphatidylglycerophosphate (didodecanoyl, n-C12:0) -> Phosphatidylglycerol (didodecanoyl, n-C12:0) + Phosphate  (periplasm)

59. Phospholipase A1 (phosphatidylglycerol, n-C12:0) (periplasm)
   H2O + Phosphatidylglycerol (didodecanoyl, n-C12:0) -> 2-Acyl-sn-glycero-3-phosphoglycerol (n-C12:0) + Dodecanoate (n-C12:0) + H+  (periplasm)

60. Phospholipase A2 (phosphatidylglycerol, n-C12:0) (periplasm)
   H2O + Phosphatidylglycerol (didodecanoyl, n-C12:0) -> 1-Acyl-sn-glycero-3-phosphoglycerol (n-C12:0) + Dodecanoate (n-C12:0) + H+  (periplasm)

61. Lysophospholipase L1 (2-acylglycerophosphoglycerol, n-C12:0) (periplasm)
   1-Acyl-sn-glycero-3-phosphoglycerol (n-C12:0) + H2O -> Dodecanoate (n-C12:0) + Glycerophosphoglycerol + H+  (periplasm)

62. Phosphatidylglycerol phosphate phosphatase (periplasm, n-C14:0)
   H2O + Phosphatidylglycerophosphate (ditetradecanoyl, n-C14:0) -> Phosphatidylglycerol (ditetradecanoyl, n-C14:0) + Phosphate  (periplasm)

63. Phospholipase A1 (phosphatidylglycerol, n-C14:0) (periplasm)
   H2O + Phosphatidylglycerol (ditetradecanoyl, n-C14:0) -> 2-Acyl-sn-glycero-3-phosphoglycerol (n-C14:0) + H+ + Tetradecanoate (n-C14:0)  (periplasm)

64. Phospholipase A2 (phosphatidylglycerol, n-C14:0) (periplasm)
   H2O + Phosphatidylglycerol (ditetradecanoyl, n-C14:0) -> 1-Acyl-sn-glycero-3-phosphoglycerol (n-C14:0) + H+ + Tetradecanoate (n-C14:0)  (periplasm)

65. Lysophospholipase L1 (2-acylglycerophosphoglycerol, n-C14:0) (periplasm)
   1-Acyl-sn-glycero-3-phosphoglycerol (n-C14:0) + H2O -> Glycerophosphoglycerol + H+ + Tetradecanoate (n-C14:0)  (periplasm)

66. Phosphatidylglycerol phosphate phosphatase (periplasm, n-C16:0), EC 3.1.3.27
   H2O + Phosphatidylglycerophosphate (dihexadecanoyl, n-C16:0) -> Phosphatidylglycerol (dihexadecanoyl, n-C16:0) + Phosphate  (periplasm)

67. Cardiolipin synthase (periplasmic, n-C16:0)
   2 Phosphatidylglycerol (dihexadecanoyl, n-C16:0) <-> Cardiolipin (tetrahexadecanoyl, n-C16:0) + Glycerol  (periplasm)

68. Cardiolipin hydrolase (periplasm, n-C16:0)
   Cardiolipin (tetrahexadecanoyl, n-C16:0) + H2O -> H+ + 1,2-dihexadecanoyl-sn-glycerol 3-phosphate + Phosphatidylglycerol (dihexadecanoyl, n-C16:0)  (periplasm)

69. Phosphatidate phosphatase (periplasmic, n-C16:0), EC 3.1.3.4
   H2O + 1,2-dihexadecanoyl-sn-glycerol 3-phosphate -> 1,2-Diacyl-sn-glycerol (dihexadecanoyl, n-C16:0) + Phosphate  (periplasm)

70. Phospholipase A1 (phosphatidylglycerol, n-C16:0) (periplasm)
   H2O + Phosphatidylglycerol (dihexadecanoyl, n-C16:0) -> 2-Acyl-sn-glycero-3-phosphoglycerol (n-C16:0) + H+ + Hexadecanoate (n-C16:0)  (periplasm)

71. Phosphatidylglycerol phosphate phosphatase (periplasm, n-C18:1), EC 3.1.3.27
   H2O + Phosphatidylglycerophosphate (dioctadec-11-enoyl, n-C18:1) -> Phosphatidylglycerol (dioctadec-11-enoyl, n-C18:1) + Phosphate  (periplasm)

72. Phospholipase A1 (phosphatidylglycerol, n-C18:1) (periplasm)
   H2O + Phosphatidylglycerol (dioctadec-11-enoyl, n-C18:1) -> 2-Acyl-sn-glycero-3-phosphoglycerol (n-C18:1) + H+ + Octadecenoate (n-C18:1)  (periplasm)

73. Phospholipase A2 (phosphatidylglycerol, n-C18:1) (periplasm)
   H2O + Phosphatidylglycerol (dioctadec-11-enoyl, n-C18:1) -> 1-Acyl-sn-glycero-3-phosphoglycerol (n-C18:1) + H+ + Octadecenoate (n-C18:1)  (periplasm)

74. Lysophospholipase L1 (2-acylglycerophosphoglycerol, n-C18:1) (periplasm)
   1-Acyl-sn-glycero-3-phosphoglycerol (n-C18:1) + H2O -> Glycerophosphoglycerol + H+ + Octadecenoate (n-C18:1)  (periplasm)

75. Phospholipase A1 (phosphatidate, n-C14:1) (periplasm), EC 3.1.1.32
   H2O + 1,2-ditetradec-7-enoyl-sn-glycerol 3-phosphate -> 2-tetradec-7-enoyl-sn-glycerol 3-phosphate + Tetradecenoate (n-C14:1)  (periplasm)

76. Phospholipase A1 (phosphatidate, n-C16:1) (periplasm)
   H2O + 1,2-dihexadec-9-enoyl-sn-glycerol 3-phosphate -> 2-hexadec-9-enoyl-sn-glycerol 3-phosphate + Hexadecenoate (n-C16:1)  (periplasm)

77. Phospholipase A1 (phosphatidylethanolamine, n-C12:0) (periplasm)
   H2O + Phosphatidylethanolamine (didodecanoyl, n-C12:0) -> 2-Acyl-sn-glycero-3-phosphoethanolamine (n-C12:0) + Dodecanoate (n-C12:0) + H+  (periplasm)

78. Phospholipase A1 (phosphatidylethanolamine, n-C14:0) (periplasm)
   H2O + Phosphatidylethanolamine (ditetradecanoyl, n-C14:0) -> 2-Acyl-sn-glycero-3-phosphoethanolamine (n-C14:0) + H+ + Tetradecanoate (n-C14:0)  (periplasm)

79. Phospholipase A1 (phosphatidylethanolamine, n-C14:1) (periplasm)
   H2O + Phosphatidylethanolamine (ditetradec-7-enoyl, n-C14:1) -> 2-Acyl-sn-glycero-3-phosphoethanolamine (n-C14:1) + H+ + Tetradecenoate (n-C14:1)  (periplasm)

80. Phospholipase A1 (phosphatidylethanolamine, n-C16:0) (periplasm), EC 3.1.1.32
   H2O + Phosphatidylethanolamine (dihexadecanoyl, n-C16:0) -> 2-Acyl-sn-glycero-3-phosphoethanolamine (n-C16:0) + H+ + Hexadecanoate (n-C16:0)  (periplasm)

81. Phospholipase A1 (phosphatidylethanolamine, n-C16:1) (periplasm)
   H2O + Phosphatidylethanolamine (dihexadec-9enoyl, n-C16:1) -> 2-Acyl-sn-glycero-3-phosphoethanolamine (n-C16:1) + H+ + Hexadecenoate (n-C16:1)  (periplasm)

82. Phospholipase A1 (phosphatidylethanolamine, n-C18:0) (periplasm), EC 3.1.1.32
   H2O + Phosphatidylethanolamine (dioctadecanoyl, n-C18:0) -> 2-Acyl-sn-glycero-3-phosphoethanolamine (n-C18:0) + H+ + Octadecanoate (n-C18:0)  (periplasm)

83. Phospholipase A1 (phosphatidylethanolamine, n-C18:1) (periplasm)
   H2O + Phosphatidylethanolamine (dioctadec-11-enoyl, n-C18:1) -> 2-Acyl-sn-glycero-3-phosphoethanolamine (n-C18:1) + H+ + Octadecenoate (n-C18:1)  (periplasm)

84. Phospholipase A1 (phosphatidylglycerol, n-C14:1) (periplasm)
   H2O + Phosphatidylglycerol (ditetradec-7-enoyl, n-C14:1) -> 2-Acyl-sn-glycero-3-phosphoglycerol (n-C14:1) + H+ + Tetradecenoate (n-C14:1)  (periplasm)

85. Phospholipase A1 (phosphatidylglycerol, n-C16:1) (periplasm)
   H2O + Phosphatidylglycerol (dihexadec-9-enoyl, n-C16:1) -> 2-Acyl-sn-glycero-3-phosphoglycerol (n-C16:1) + H+ + Hexadecenoate (n-C16:1)  (periplasm)

86. Phospholipase A1 (phosphatidylglycerol, n-C18:0) (periplasm)
   H2O + Phosphatidylglycerol (dioctadecanoyl, n-C18:0) -> 2-Acyl-sn-glycero-3-phosphoglycerol (n-C18:0) + H+ + Octadecanoate (n-C18:0)  (periplasm)